# Cell cycle organisation > organellar DNA replication > DNA recombination > recombination mediator (RAD52)

Organism: Lonicera japonica
Source: MapMan bin assignment (PLAZA 5.0)

Genes assigned to this bin (1):
- Lj3A1079G49

Identifier: 13.5.7.2
Parent bin: Cell cycle organisation > organellar DNA replication > DNA recombination
